Pathway: Protein export - Novosphingobium resinovorum
KEGG pathway nre03060
Organism: Novosphingobium resinovorum (Prokaryotes > Bacteria > Alphaproteobacteria > Novosphingobium)
Projected from a reference pathway through KEGG orthologs, so not all of it need apply to this organism.
Class: Genetic Information Processing > Folding, sorting and degradation

[Genes]
* BES08_09170: preprotein translocase subunit SecY [K03076]
* BES08_08740: preprotein translocase subunit SecE [K03073]
* BES08_03270: preprotein translocase subunit SecG [K03075]
* BES08_05570: protein-export membrane protein SecD [K03072]
* BES08_05565: protein-export membrane protein SecF [K03074]
* BES08_05575: preprotein translocase subunit YajC [K03210]
* BES08_17280: membrane protein insertase YidC [K03217]
* BES08_02375: preprotein translocase subunit SecA [K03070; EC 7.4.2.8]
* BES08_10395: protein-export chaperone SecB [K03071]
* BES08_01125: signal recognition particle protein [K03106; EC 3.6.5.4]
* ffs (BES08_01710): signal recognition particle sRNA small type [K01983]
* BES08_07460: signal recognition particle-docking protein FtsY [K03110]
* BES08_16345: preprotein translocase subunit TatA [K03116]
* BES08_16350: twin arginine-targeting protein translocase TatB [K03117]
* BES08_16355: twin arginine-targeting protein translocase TatC [K03118]
* BES08_15675: signal peptidase I [K03100; EC 3.4.21.89]
* BES08_02130: signal peptidase I [K03100; EC 3.4.21.89]
* BES08_13425: signal peptidase II [K03101; EC 3.4.23.36]
